5-phospho-alpha-D-ribose 1-diphosphate biosynthesis in Methanocaldococcus vulcanius M7

Class: Metabolic intermediate biosynthesis. Proteins placed by automatic annotation (unreviewed entries).

Sub-pathway: 5-phospho-alpha-D-ribose 1-diphosphate from D-ribose 5-phosphate (route I)
Step 1 of 1: ribose-phosphate diphosphokinase (EC 2.7.6.1). Genes: prs (Metvu_1388, C9RI39)
  D-ribose 5-phosphate + ATP = 5-phospho-alpha-D-ribose 1-diphosphate + AMP + H(+) [RHEA:15609]
